A KEGG organism pathway
Organism: Agrilutibacter solisilvae (Prokaryotes > Bacteria > other Gammaproteobacteria > Agrilutibacter)
The steps and any description are KEGG's general ones. This genome's genes are matched to them by orthology.
Only part of this genome's gene assignments is listed here.

[Reactions]
* 3-Hydroxy-3-(4-methylpent-3-en-1-yl)glutaryl-CoA => 7-Methyl-3-oxo-6-octenoyl-CoA. 3-Hydroxy-3-(4-methylpent-3-en-1-yl)glutaryl-CoA <=> 7-Methyl-3-oxo-6-octenoyl-CoA + Acetate (R08090, EC 4.1.3.4). Catalysed by hydroxymethylglutaryl-CoA lyase: I8J32_014945.
* (2E)-5-Methylhexa-2,4-dienoyl-CoA => 3-Hydroxy-5-methylhex-4-enoyl-CoA. (2E)-5-Methylhexa-2,4-dienoyl-CoA + H2O <=> 3-Hydroxy-5-methylhex-4-enoyl-CoA (R08093, EC 4.2.1.17). Catalysed by 3-hydroxyacyl-CoA dehydrogenase / enoyl-CoA hydratase / 3-hydroxybutyryl-CoA epimerase: I8J32_016435.
* 3-Hydroxy-5-methylhex-4-enoyl-CoA => 5-Methyl-3-oxo-4-hexenoyl-CoA. 3-Hydroxy-5-methylhex-4-enoyl-CoA + NAD+ <=> 5-Methyl-3-oxo-4-hexenoyl-CoA + NADH + H+ (R08094, EC 1.1.1.35). Catalysed by 3-hydroxyacyl-CoA dehydrogenase / enoyl-CoA hydratase / 3-hydroxybutyryl-CoA epimerase: I8J32_016435.
* cis-2-Methyl-5-isopropylhexa-2,5-dienoyl-CoA => 3-Hydroxy-2,6-dimethyl-5-methylene-heptanoyl-CoA. cis-2-Methyl-5-isopropylhexa-2,5-dienoyl-CoA + H2O <=> 3-Hydroxy-2,6-dimethyl-5-methylene-heptanoyl-CoA (R06411, EC 4.2.1.17). Catalysed by 3-hydroxyacyl-CoA dehydrogenase / enoyl-CoA hydratase / 3-hydroxybutyryl-CoA epimerase: I8J32_016435.
* trans-2-Methyl-5-isopropylhexa-2,5-dienoyl-CoA => 3-Hydroxy-2,6-dimethyl-5-methylene-heptanoyl-CoA. trans-2-Methyl-5-isopropylhexa-2,5-dienoyl-CoA + H2O <=> 3-Hydroxy-2,6-dimethyl-5-methylene-heptanoyl-CoA (R06412, EC 4.2.1.17). Catalysed by 3-hydroxyacyl-CoA dehydrogenase / enoyl-CoA hydratase / 3-hydroxybutyryl-CoA epimerase: I8J32_016435.

This pathway is Pinene, camphor and geraniol degradation - Agrilutibacter solisilvae.
KEGG pathway lsf00907
Class: Metabolism > Metabolism of terpenoids and polyketides
